# KEGG_INORGANIC_PYROPHOSPHATASE

Organism: Populus trichocarpa
Source: PlantGSEA

inorganic pyrophosphatase

Genes (10):
Potri.001G286900 Potri.002G181300 Potri.006G063000 Potri.006G082500 Potri.007G022700 Potri.009G081200 Potri.010G254200 Potri.014G107100 Potri.018G119500 Potri.018G122700
